phaeogem Pleurocladia lacustris: sphingolipid biosynthesis (yeast)
Organism: Pleurocladia lacustris
6 reactions and 10 genes.

- a very-long-chain phytoceramide + dioxygen + 2 a ferrocytochrome b5 + 2 H+ → a very-long-chain (2'R)-2'-hydroxy-phytoceramide + H2O + 2 a ferricytochrome b5 in the cytosol. RXN-20394, encoded by P_lacustris_contig2541_7653_1.
- a 1-phosphatidyl-1D-myo-inositol + a very-long-chain (2'R)-2'-hydroxy-phytoceramide → a 1,2-diacyl-sn-glycerol + (4R)-4-hydroxy-N-[(2R)-2-hydroxy-very-long-chain-acyl]-1-O-[(1D-myo-inositol-1-O-yl)hydroxyphosphoryl]sphinganine in the cytosol. inositol phosphoceramide synthase, encoded by (P_lacustris_contig883_15317_1) or (P_lacustris_contig35_9286_1) or (P_lacustris_contig35_9287_1 and P_lacustris_contig35_9286_1).
- stearoyl-CoA + L-serine + H+ → C20 3-dehydrosphinganine + CO2 + CoA in the cytosol. RXN-20396, encoded by (P_lacustris_contig827_14816_1) or (P_lacustris_contig43_10401_1).
- C20 3-dehydrosphinganine + NADPH + H+ → C20 sphinganine + NADP+ in the cytosol. RXN-12642, encoded by (P_lacustris_contig1039_394_1) or (P_lacustris_contig758_14184_1) or (P_lacustris_contig1434_3020_1 and P_lacustris_contig1434_3019_1).
- palmitoyl-CoA + L-serine + H+ → 3-dehydrosphinganine + CO2 + CoA in the cytosol. Palmitoyl-CoA:L-serine C-palmitoyltransferase (decarboxylating), encoded by (P_lacustris_contig43_10401_1) or (P_lacustris_contig827_14816_1).
- 3-dehydrosphinganine + NADPH + H+ → sphinganine + NADP+ in the cytosol. Sphinganine:NADP+ 3-oxidoreductase, encoded by (P_lacustris_contig1039_394_1) or (P_lacustris_contig758_14184_1) or (P_lacustris_contig1434_3020_1 and P_lacustris_contig1434_3019_1).

Genes: P_lacustris_contig1039_394_1, P_lacustris_contig758_14184_1, P_lacustris_contig1434_3020_1, P_lacustris_contig1434_3019_1, P_lacustris_contig2541_7653_1, P_lacustris_contig827_14816_1, P_lacustris_contig43_10401_1, P_lacustris_contig883_15317_1, P_lacustris_contig35_9286_1, P_lacustris_contig35_9287_1